N(7)-methylguanine-tRNA biosynthesis in Gambusia affinis

Class: tRNA modification. Proteins placed by automatic annotation (unreviewed entries).

Other members. Genes: CCH79_00018650 (A0A315VAK2)
